Organism: Asparagus officinalis
Source: MapMan bin assignment (PLAZA 5.0)

Genes assigned to this bin (4):
evm.TU.AsparagusV1_04.1163.V1.1, evm.TU.AsparagusV1_09.1092.V1.1, evm.TU.AsparagusV1_09.1093.V1.1, evm.TU.AsparagusV1_10.123.V1.1

MapMan bin: Carbohydrate metabolism > nucleotide sugar biosynthesis > UDP-D-galacturonic acid biosynthesis > UDP-D-glucuronic acid 4-epimerase
Identifier: 3.13.4.1
Parent bin: Carbohydrate metabolism > nucleotide sugar biosynthesis > UDP-D-galacturonic acid biosynthesis
